Tricarboxylic acid cycle in Marisediminitalea lipolytica

Class: Carbohydrate metabolism. Proteins placed by automatic annotation (unreviewed entries).

Sub-pathway: isocitrate from oxaloacetate
Step 1 of 2: citrate synthase (unknown stereospecificity) (EC 2.3.3.16); citrate (Si)-synthase (EC 2.3.3.1). Genes: BFC17_16145 (A0A1E8FGM2)
  oxaloacetate + acetyl-CoA + H2O = citrate + CoA + H(+) [RHEA:16845]
Step 1 of 2: citrate synthase (unknown stereospecificity) (EC 2.3.3.16); citrate (Si)-synthase (EC 2.3.3.1); 2-methylcitrate synthase (EC 2.3.3.5). Genes: BFC17_06090 (A0A1E8F9Y7)
  oxaloacetate + acetyl-CoA + H2O = citrate + CoA + H(+) [RHEA:16845]
  propanoyl-CoA + oxaloacetate + H2O = (2S,3S)-2-methylcitrate + CoA + H(+) [RHEA:23780]
Step 2 of 2: aconitate hydratase (EC 4.2.1.3). Genes: BFC17_08020 (A0A1E8F8C5)
  citrate = D-threo-isocitrate [RHEA:10336]
Step 2 of 2: aconitate hydratase (EC 4.2.1.3); 2-methylisocitrate dehydratase (EC 4.2.1.99). Genes: BFC17_19425 (A0A1E8FCW7)
  citrate = D-threo-isocitrate [RHEA:10336]
  (2S,3R)-3-hydroxybutane-1,2,3-tricarboxylate = 2-methyl-cis-aconitate + H2O [RHEA:17941]

Sub-pathway: succinate from succinyl-CoA (ligase route)
Step 1 of 1: succinate--CoA ligase (ADP-forming) (EC 6.2.1.5); succinate--CoA ligase (GDP-forming) (EC 6.2.1.4). Genes: sucC (BFC17_16180, A0A1E8FGK4), sucD (BFC17_16185, A0A1E8FHK3)
  succinate + ATP + CoA = succinyl-CoA + ADP + phosphate [RHEA:17661]
  GTP + succinate + CoA = succinyl-CoA + GDP + phosphate [RHEA:22120]

Sub-pathway: fumarate from succinate (eukaryal route)
Step 1 of 1: succinate dehydrogenase (EC 1.3.5.1). Genes: BFC17_16160 (A0A1E8FHX5)
  a quinone + succinate = fumarate + a quinol [RHEA:40523]

Sub-pathway: (S)-malate from fumarate
Step 1 of 1: fumarate hydratase (EC 4.2.1.2). Genes: aspA (BFC17_03710, A0A1E8FBU4)
  (S)-malate = fumarate + H2O [RHEA:12460]

Not placed at a step:
Other members. Genes: BFC17_16155 (A0A1E8FGL2)
